Organism: Lactuca sativa
Source: LettuceCyc enzyme list, placed on PMN pathways by enzyme name (computationally predicted pathway/genome database)

Steps:
1. ATP + L-aspartate + L-glutamine + H2O => AMP + diphosphate + L-asparagine + L-glutamate + H+ (EC 6.3.5.4)
   enzyme: L-aspartate:L-glutamine amido-ligase (AMP-forming), encoded by LSAT_1_V5_GN_4_11761, LSAT_1_V5_GN_5_45700, LSAT_1_V5_GN_5_143020, LSAT_1_V5_GN_5_70240, LSAT_1_V5_GN_7_112061, LSAT_1_V5_GN_3_6421, LSAT_1_V5_GN_9_19881

Genes (7): LSAT_1_V5_GN_4_11761, LSAT_1_V5_GN_5_45700, LSAT_1_V5_GN_5_143020, LSAT_1_V5_GN_5_70240, LSAT_1_V5_GN_7_112061, LSAT_1_V5_GN_3_6421, LSAT_1_V5_GN_9_19881

Pathway name: L-asparagine biosynthesis I

Identifier: ASPARAGINE-BIOSYNTHESIS
Pathway class: L-asparagine Biosynthesis
Part of: superpathway of L-asparagine biosynthesis
Linked pathways: L-aspartate -> L-aspartate biosynthesis
Evidence in the reference record: experimental

Summary (from the reference record of this pathway):
In addition to be a building block for protein synthesis, asparagine, along with glutamate, glutamine, and aspartate are used to transport nitrogen through out the plant, and they represent 70% total free amino acids in Arabidopsis. Nitrogen is first assimilated from the soil into glutamine and glutamate via glutamine synthetase and glutamate synthase, and later into aspartate and asparagine via aspartate aminotransferase and asparagine synthetase. There are six genes in Arabidopsis that encode aspartate aminotransferase, two for the cytosolic isoform (ASP2 and ASP4), two (ASP5 and AtAAT) for the chloroplast, one (ASP1) for mitochondrial, and one (ASP3) for peroxisomal. ASP2 encodes the major cytosolic isoform. It is responsible for synthesizing the bulk of aspartate in the light, which supplies the precursor for asparagine synthesis in the dark[PMID 12068109]. The chloroplast, mitochondrial and peroxisomal isoforms, along with malate dehydrogenase, are predicted to be involved in shuttling reducing powers (NADH) between subcellular compartments via the malate-aspartate shuttle[PMID 16623902]. There are three genes in Arabidopsis encoding asparagine synthetase. ASN1 and ASN2 are the predominantly expressed genes, and they are mainly detected in the shoots. ASN1 is indicated to be involved in asparagine synthesis in the dark, for nitrogen storage and transport. ASN2 is predicted to be involved in asparagine synthesis in the light, for protein biosynthesis, or for ammonia detoxification under ammonia rich conditions[PMID 9881155].
